Organism: Anatilimnocola aggregata ETA A8, genome GCF_007747655.1 (Planctomycetota); 21 of 21 orthologous groups of one pathway present.

- RpsA, Ribosomal protein S1 (COG0539): ETAA8_RS14780 (WP_145089522.1, 608 aa), ETAA8_RS16130 (WP_145090258.1, 524 aa)
- RpsB, Ribosomal protein S2 (COG0052): ETAA8_RS05710 (WP_145086156.1, 257 aa)
- RpsC, Ribosomal protein S3 (COG0092): ETAA8_RS26850 (WP_145095987.1, 236 aa)
- RpsD, Ribosomal protein S4 or related protein (COG0522): ETAA8_RS29405 (WP_145097396.1, 203 aa)
- RpsE, Ribosomal protein S5 (COG0098): ETAA8_RS26795 (WP_145095955.1, 175 aa)
- RpsF, Ribosomal protein S6 (COG0360): ETAA8_RS24025 (WP_238397554.1, 141 aa)
- RpsG, Ribosomal protein S7 (COG0049): ETAA8_RS27060 (WP_145096094.1, 156 aa)
- RpsH, Ribosomal protein S8 (COG0096): ETAA8_RS26810 (WP_145095964.1, 131 aa)
- RpsI, Ribosomal protein S9 (COG0103): ETAA8_RS28940 (WP_145097153.1, 137 aa)
- RpsJ, Ribosomal protein S10 (COG0051): ETAA8_RS26885 (WP_145096007.1, 107 aa)
- RpsK, Ribosomal protein S11 (COG0100): ETAA8_RS24160 (WP_145094541.1, 126 aa)
- RpsL, Ribosomal protein S12 (COG0048): ETAA8_RS27055 (WP_145096091.1, 122 aa)
- RpsM, Ribosomal protein S13 (COG0099): ETAA8_RS24165 (WP_145094544.1, 127 aa)
- RpsN, Ribosomal protein S14 (COG0199): ETAA8_RS26815 (WP_145095967.1, 61 aa)
- RpsO, Ribosomal protein S15P/S13E (COG0184): ETAA8_RS24995 (WP_145095007.1, 89 aa)
- RpsP, Ribosomal protein S16 (COG0228): ETAA8_RS23405 (WP_238397545.1, 137 aa)
- RpsQ, Ribosomal protein S17 (COG0186): ETAA8_RS26835 (WP_145095976.1, 94 aa)
- RpsR, Ribosomal protein S18 (COG0238): ETAA8_RS29940 (WP_145101099.1, 83 aa)
- RpsS, Ribosomal protein S19 (COG0185): ETAA8_RS26860 (WP_145095993.1, 89 aa)
- RpsT, Ribosomal protein S20 (COG0268): ETAA8_RS13000 (WP_145088594.1, 93 aa)
- RpsU, Ribosomal protein S21 (COG0828): ETAA8_RS25175 (WP_145095112.1, 65 aa)

Pathway or system: Ribosome 30S subunit.
